Pentose phosphate pathway - Agrilactobacillus fermenti
KEGG pathway afk00030
Organism: Agrilactobacillus fermenti (Prokaryotes > Bacteria > Bacilli > Agrilactobacillus)
Derived from the reference map by orthology, which does not show that the pathway is active here.
Class: Metabolism > Carbohydrate metabolism

The pentose phosphate pathway is a process of glucose turnover that produces NADPH as reducing equivalents and pentoses as essential parts of nucleotides. There are two different phases in the pathway. One is irreversible oxidative phase in which glucose-6P is converted to ribulose-5P by oxidative decarboxylation, and NADPH is generated. The other is reversible non-oxidative phase in which phosphorylated sugars are interconverted to generate xylulose-5P, ribulose-5P, and ribose-5P. Phosphoribosyl pyrophosphate (PRPP) formed from ribose-5P is an activated compound used in the biosynthesis of histidine and purine/pyrimidine nucleotides. This pathway map also shows the Entner-Doudoroff pathway where 6-P-gluconate is dehydrated and then cleaved into pyruvate and glyceraldehyde-3P.

[Pentose phosphate pathway, oxidative phase, glucose-6P => ribulose-5P (module M00006, complete in this genome)]
(1) beta-D-Glucose 6-phosphate => D-Glucono-1,5-lactone 6-phosphate. beta-D-Glucose 6-phosphate + NADP+ <=> D-Glucono-1,5-lactone 6-phosphate + NADPH + H+ (R02736, EC 1.1.1.363, 1.1.1.49). Catalysed by glucose-6-phosphate 1-dehydrogenase: zwf (ACNAN0_08820). Alternatively: beta-D-Glucose 6-phosphate + NAD+ <=> D-Glucono-1,5-lactone 6-phosphate + NADH + H+ (R10907, EC 1.1.1.363). Catalysed by glucose-6-phosphate 1-dehydrogenase: zwf.
(2) D-Glucono-1,5-lactone 6-phosphate => 6-Phospho-D-gluconate. D-Glucono-1,5-lactone 6-phosphate + H2O <=> 6-Phospho-D-gluconate (R02035, EC 3.1.1.31). Catalysed by 6-phosphogluconolactonase: ACNAN0_03415.
(3) 6-Phospho-D-gluconate => D-Ribulose 5-phosphate. 6-Phospho-D-gluconate + NADP+ <=> D-Ribulose 5-phosphate + CO2 + NADPH + H+ (R01528, EC 1.1.1.44). Catalysed by 6-phosphogluconate dehydrogenase: gnd (ACNAN0_00915), gndA (ACNAN0_05815). Alternatively: 6-Phospho-D-gluconate + NAD+ <=> D-Ribulose 5-phosphate + CO2 + NADH + H+ (R10221, EC 1.1.1.343). Catalysed by 6-phosphogluconate dehydrogenase: gnd, gndA.

[Formaldehyde assimilation, ribulose monophosphate pathway (module M00345, complete in this genome)]
(1) D-Ribulose 5-phosphate + Formaldehyde <=> D-arabino-Hex-3-ulose 6-phosphate (R05338, EC 4.1.2.43). Catalysed by 3-hexulose-6-phosphate synthase: ACNAN0_12000.
(2) D-arabino-Hex-3-ulose 6-phosphate <=> D-Fructose 6-phosphate (R05339, EC 5.3.1.27). Catalysed by 6-phospho-3-hexuloisomerase: hxlB (ACNAN0_11995).
(3) D-Fructose 6-phosphate => D-Fructose 1,6-bisphosphate. ATP + D-Fructose 6-phosphate <=> ADP + D-Fructose 1,6-bisphosphate (R00756, EC 2.7.1.11). Catalysed by 6-phosphofructokinase 1: pfkA (ACNAN0_07220).
(4) D-Fructose 1,6-bisphosphate <=> D-Glyceraldehyde 3-phosphate. D-Fructose 1,6-bisphosphate <=> Glycerone phosphate + D-Glyceraldehyde 3-phosphate (R01068, EC 4.1.2.13). Catalysed by fructose-bisphosphate aldolase, class II: fba (ACNAN0_12790).

[Pentose phosphate pathway (Pentose phosphate cycle) (module M00004, partly present)]
(1) beta-D-Glucose 6-phosphate => D-Glucono-1,5-lactone 6-phosphate. Reaction R02736 (zwf), as in step 1 of module M00006. Alternatively: Reaction R10907 (zwf), as in step 1 of module M00006.
(2) D-Glucono-1,5-lactone 6-phosphate => 6-Phospho-D-gluconate. Reaction R02035 (ACNAN0_03415), as in step 2 of module M00006.
(3) 6-Phospho-D-gluconate => D-Ribulose 5-phosphate. Reaction R01528 (gnd, gndA), as in step 3 of module M00006. Alternatively: Reaction R10221 (gnd, gndA), as in step 3 of module M00006.
(4) D-Ribulose 5-phosphate <=> D-Xylulose 5-phosphate (R01529, EC 5.1.3.1). Catalysed by ribulose-phosphate 3-epimerase: rpe (ACNAN0_06125).
(5) From the product of step 3: D-Ribulose 5-phosphate <=> D-Ribose 5-phosphate. D-Ribose 5-phosphate <=> D-Ribulose 5-phosphate (R01056, EC 5.3.1.6). Catalysed by ribose 5-phosphate isomerase A: rpiA (ACNAN0_06690), rpiA (ACNAN0_09160).
(6) D-Ribose 5-phosphate + D-Xylulose 5-phosphate <=> Sedoheptulose 7-phosphate + D-Glyceraldehyde 3-phosphate. Sedoheptulose 7-phosphate + D-Glyceraldehyde 3-phosphate <=> D-Ribose 5-phosphate + D-Xylulose 5-phosphate (R01641, EC 2.2.1.1). Catalysed by transketolase: tkt (ACNAN0_11380).
(7) Sedoheptulose 7-phosphate + D-Glyceraldehyde 3-phosphate <=> D-Erythrose 4-phosphate + D-Fructose 6-phosphate. Reaction R08575. No gene is listed for this step.
(8) D-Erythrose 4-phosphate + D-Xylulose 5-phosphate <=> D-Fructose 6-phosphate + D-Glyceraldehyde 3-phosphate. D-Fructose 6-phosphate + D-Glyceraldehyde 3-phosphate <=> D-Erythrose 4-phosphate + D-Xylulose 5-phosphate (R01067, EC 2.2.1.1). Catalysed by transketolase: tkt.
(9) D-Fructose 6-phosphate <=> alpha-D-Glucose 6-phosphate. alpha-D-Glucose 6-phosphate <=> D-Fructose 6-phosphate (R13199, EC 5.3.1.9). Catalysed by glucose-6-phosphate isomerase: ACNAN0_05460.
(10) alpha-D-Glucose 6-phosphate <=> beta-D-Glucose 6-phosphate (R02739, EC 5.3.1.9). Catalysed by glucose-6-phosphate isomerase: ACNAN0_05460.

[Further reactions]
* 2-Dehydro-3-deoxy-6-phospho-D-gluconate <=> D-Glyceraldehyde 3-phosphate + Pyruvate (R05605, EC 4.1.2.14). Catalysed by 2-dehydro-3-deoxyphosphogluconate aldolase / (4S)-4-hydroxy-2-oxoglutarate aldolase: ACNAN0_01780.
* D-Ribose 5-phosphate <=> 5-Phospho-alpha-D-ribose 1-diphosphate. ATP + D-Ribose 5-phosphate <=> AMP + 5-Phospho-alpha-D-ribose 1-diphosphate (R01049, EC 2.7.6.1). Catalysed by ribose-phosphate pyrophosphokinase: ACNAN0_00310, ACNAN0_09970.
* 2-Dehydro-3-deoxy-D-gluconate => 2-Dehydro-3-deoxy-6-phospho-D-gluconate. ATP + 2-Dehydro-3-deoxy-D-gluconate <=> ADP + 2-Dehydro-3-deoxy-6-phospho-D-gluconate (R01541, EC 2.7.1.45). Catalysed by 2-dehydro-3-deoxygluconokinase: ACNAN0_05065, ACNAN0_12005.
* D-Xylulose 5-phosphate => D-Glyceraldehyde 3-phosphate. D-Xylulose 5-phosphate + Orthophosphate <=> Acetyl phosphate + D-Glyceraldehyde 3-phosphate + H2O (R01621, EC 4.1.2.9). Catalysed by xylulose-5-phosphate/fructose-6-phosphate phosphoketolase: ACNAN0_00455, ACNAN0_02245.
* D-Fructose 1,6-bisphosphate => D-Fructose 6-phosphate. D-Fructose 1,6-bisphosphate + H2O <=> D-Fructose 6-phosphate + Orthophosphate (R00762, EC 3.1.3.11). Catalysed by fructose-1,6-bisphosphatase III: ACNAN0_12375.
* alpha-D-Glucose 6-phosphate <=> beta-D-Fructose 6-phosphate (R02740, EC 5.3.1.9). Catalysed by glucose-6-phosphate isomerase: ACNAN0_05460.
* D-Gluconic acid => 6-Phospho-D-gluconate. ATP + D-Gluconic acid <=> ADP + 6-Phospho-D-gluconate (R01737, EC 2.7.1.12). Catalysed by gluconokinase: gntK (ACNAN0_03270).
* alpha-D-Ribose 1-phosphate <=> D-Ribose 5-phosphate (R01057, EC 5.4.2.2). Catalysed by phosphoglucomutase: ACNAN0_03650.
* beta-D-Glucose <=> D-Glucono-1,5-lactone. beta-D-Glucose + NAD+ <=> D-Glucono-1,5-lactone + NADH + H+ (R01520, EC 1.1.1.47). Catalysed by glucose 1-dehydrogenase: ACNAN0_00865.
* beta-D-Glucose <=> D-Glucono-1,5-lactone. beta-D-Glucose + NADP+ <=> D-Glucono-1,5-lactone + NADPH + H+ (R01521, EC 1.1.1.47). Catalysed by glucose 1-dehydrogenase: ACNAN0_00865.

[Compounds on the reference map, across all species]
Pyruvate; D-Glucose; D-Fructose 6-phosphate; D-Ribose 5-phosphate; D-Glyceraldehyde 3-phosphate; 5-Phospho-alpha-D-ribose 1-diphosphate; D-Ribose; 3-Phospho-D-glycerate; D-Glucono-1,5-lactone; D-Ribulose 5-phosphate; 2-Dehydro-3-deoxy-D-gluconate; beta-D-Glucose; D-Xylulose 5-phosphate; D-Gluconic acid; D-Glycerate; D-Erythrose 4-phosphate; 6-Phospho-D-gluconate; D-Fructose 1,6-bisphosphate; D-Glyceraldehyde; alpha-D-Ribose 1-phosphate; 2-Phospho-D-glycerate; alpha-D-Glucose 6-phosphate; 2-Deoxy-D-ribose 1-phosphate; 2-Deoxy-D-ribose 5-phosphate; D-Ribose 1,5-bisphosphate; beta-D-Glucose 6-phosphate; D-Ribulose 1,5-bisphosphate; 6-Phospho-2-dehydro-D-gluconate; D-Glucono-1,5-lactone 6-phosphate; Deoxyribose; Sedoheptulose; 2-Amino-2-deoxy-D-gluconate; 2-Dehydro-3-deoxy-6-phospho-D-gluconate; Sedoheptulose 7-phosphate; D-arabino-Hex-3-ulose 6-phosphate; 2-Keto-D-gluconic acid; D-Glucosaminate-6-phosphate

[Modules complete in this genome]
* Glucuronate degradation, glucuronate => pyruvate + glyceraldehyde-3P (M00061)
* Formaldehyde assimilation, ribulose monophosphate pathway (M00345)
* PRPP biosynthesis, ribose-5P => PRPP (M00005)
* Pentose phosphate pathway, oxidative phase, glucose-6P => ribulose-5P (M00006)
* Galacturonate degradation, bacteria, galacturonate => pyruvate + glyceraldehyde-3P (M00631)
* Pentose phosphate pathway, archaea, fructose-6P => ribose-5P (M00580)

[Related pathways]
* Glycolysis / Gluconeogenesis; Pentose and glucuronate interconversions; Galactose metabolism; Purine metabolism; Pyrimidine metabolism; Glyoxylate and dicarboxylate metabolism; Vitamin B6 metabolism
